AGORA2 Bacteroides dorei CL02T00C15: Cyanoamino acid metabolism
Organism: Bacteroides dorei CL02T00C15
3 reactions and 6 genes.

1. 3-cyano-L-alanine carboxy-lyase (3-aminopropiononitrile-forming)
   L-3-Cyanoalanine + 2 H+ <-> 3-Aminopropiononitrile + CO2  (cytosol)
   Genes: GKD17_RS04620

2. Cyanoglycoside glucohydrolase
   Cyanoglucoside + H2O <-> Cyanohydrin + D-glucose  (cytosol)
   Genes: GKD17_RS15825 or HMPREF1063_RS09275 or HMPREF1063_RS17540 or GKD17_RS19865

3. (Z)-phenylacetaldehyde-oxime hydro-lyase
   (Z)-Phenylacetaldehyde oxime <-> Benzyl cyanide + H2O  (cytosol)
   Genes: HMPREF1063_RS01420

Genes: GKD17_RS04620, GKD17_RS15825, HMPREF1063_RS09275, HMPREF1063_RS17540, GKD17_RS19865, HMPREF1063_RS01420